Inorganic Ion Transport and Metabolism in Alkalibacterium pelagium DSM 19183
Subsystem of EMBL GEMs Alkalibacterium pelagium DSM 19183, a genome-scale metabolic model of Alkalibacterium pelagium DSM 19183. It holds 24 reactions and 9 genes.
The model file names no subsystems; reactions are grouped by the subsystem or pathway that their identifiers have in BiGG, VMH, KEGG or MetaCyc, so a group may be only a fragment of its pathway.

- Calcium [cytosol] + Sodium [periplasm] <=> Sodium [cytosol] + Calcium [periplasm]. Calcium / sodium antiporter (1:1), encoded by WP_091479825.1.
- Cadmium [periplasm] => Cadmium [cytosol]. Cadmium (+2) transport in via permease (no H+), encoded by WP_091482514.1.
- H+ [cytosol] + 2 Chloride [periplasm] => 2 Chloride [cytosol] + H+ [periplasm]. Chloride transport out via proton antiport (2:1) (periplasm), encoded by WP_091482959.1.
- 4 Cu+ + 4 H+ + O2 => 4 Cu2+ + 2 H2O in the periplasm. Cuprous Oxidase (Cu+1) (EC 1.16.3), encoded by WP_091482226.1.
- Cu2+ [periplasm] => Cu2+ [cytosol]. Copper transport in via permease (no H+), encoded by WP_091482514.1.
- ATP [cytosol] + H2O [cytosol] + Fe2+ [periplasm] => ADP [cytosol] + Fe2+ [cytosol] + H+ [cytosol] + Phosphate [cytosol]. Iron (II) transport via ABC system (periplasm), encoded by WP_091479076.1.
- Fe2+ [periplasm] => Fe2+ [cytosol]. Iron (+2) transport in via permease (no H+), encoded by WP_091482514.1.
- ATP [cytosol] + H2O [cytosol] + Fe-enterobactin [periplasm] => ADP [cytosol] + Fe-enterobactin [cytosol] + H+ [cytosol] + Phosphate [cytosol]. Fe-enterobactin transport via ABC system (periplasm) (EC 3.6.3.34), no gene assigned.
- FADH2 + 2 Fe-enterobactin => 2 Enterochelin + FAD + 2 Fe2+ + 2 H+ in the cytosol. Fe-enterobactin reduction (Fe(III)-unloading), no gene assigned.
- Enterochelin [periplasm] + H+ [periplasm] => H+ [cytosol] + Enterochelin [extracellular space]. Enterochelin transport (secretion periplasm), no gene assigned.
- 4 Fe2+ + 4 H+ + O2 => 4 Fe3+ + 2 H2O in the periplasm. Ferroxidase (EC 1.16.3.1), encoded by WP_091482226.1.
- H+ [periplasm] + Potassium [periplasm] => H+ [cytosol] + Potassium [cytosol]. Potassium transport in via proton symport (periplasm), encoded by WP_091480377.1.
- ATP [cytosol] + H2O [cytosol] + Magnesium [periplasm] => ADP [cytosol] + H+ [cytosol] + Magnesium [cytosol] + Phosphate [cytosol]. Magnesium (Mg+2) ABC transporter (ubtake, periplasm) (EC 3.6.3.2), encoded by WP_091478272.1 or WP_091479616.1.
- Mn2+ [periplasm] => Mn2+ [cytosol]. Manganese transport in via permease (no H+), encoded by WP_091482514.1.
- Ammonium [periplasm] <=> Ammonium [cytosol]. Ammonia reversible transport (periplasm), spontaneous (no gene).
- Nitrite [cytosol] + Nitrate [periplasm] => Nitrate [cytosol] + Nitrite [periplasm]. Nitrate transport in via nitrite antiport (periplasm), no gene assigned.
- O2 [periplasm] <=> O2 [cytosol]. O2 transport via diffusion (periplasm), spontaneous (no gene).
- ATP [cytosol] + H2O [cytosol] + Salmochelin-S4-Fe-III [periplasm] => ADP [cytosol] + H+ [cytosol] + Phosphate [cytosol] + Salmochelin-S4-Fe-III [cytosol]. Salmochelin S4 Fe III transport via ABC system periplasm, no gene assigned.
- FADH2 + 2 Salmochelin-S4-Fe-III => FAD + 2 Fe2+ + 2 H+ + 2 Salmochelin-S4 in the cytosol. Salmochelin S4 Fe III reduction Fe III unloading, no gene assigned.
- H+ [periplasm] + Salmochelin-S4 [periplasm] => H+ [cytosol] + Salmochelin-S4 [extracellular space]. Salmochelin S4 transport secretion periplasm, no gene assigned.
- H+ [periplasm] + Sulfate [periplasm] => H+ [cytosol] + Sulfate [cytosol]. Sulfate transport in via proton symport (periplasm to cytoplasm), no gene assigned.
- Zinc [periplasm] => Zinc [cytosol]. Zinc transport in via permease (no H+), encoded by WP_091482514.1.
- ATP [cytosol] + Co2+ [cytosol] + H2O [cytosol] => ADP [cytosol] + H+ [cytosol] + Phosphate [cytosol] + Co2+ [periplasm]. Cobalt (Co+2) ABC transporter (periplasm), encoded by WP_091482207.1.
- Co2+ [periplasm] => Co2+ [cytosol]. Cobalt transport in via permease (no H+), encoded by WP_091482514.1.